# Lipoic acid metabolism - Candidatus Izimoplasma sp. HR1
KEGG pathway mbj00785
Organism: Candidatus Izimoplasma sp. HR1 (Prokaryotes > Bacteria > Mycoplasmatota > Izemoplasma)
Derived from the reference map by orthology, which does not show that the pathway is active here.
Class: Metabolism > Metabolism of cofactors and vitamins

## Glycine cleavage system (module M00621, complete in this genome)
1) Glycine + Lipoylprotein <=> [Protein]-S8-aminomethyldihydrolipoyllysine + CO2 (R03425, EC 1.4.4.2). Catalysed by glycine cleavage system P protein (glycine dehydrogenase) subunit 1: gcvPA (KQ51_01098); glycine cleavage system P protein (glycine dehydrogenase) subunit 2: gcvPB (KQ51_01099).
2) [Protein]-S8-aminomethyldihydrolipoyllysine + Tetrahydrofolate <=> Dihydrolipoylprotein + 5,10-Methylenetetrahydrofolate + Ammonia (R04125, EC 2.1.2.10). Catalysed by glycine cleavage system T protein (aminomethyltransferase): gcvT (KQ51_01096).
3) Dihydrolipoylprotein <=> Lipoylprotein. Dihydrolipoylprotein + NAD+ <=> Lipoylprotein + NADH + H+ (R03815, EC 1.8.1.4). Catalysed by dihydrolipoyl dehydrogenase: pdhD (KQ51_01100).
4) From the substrate of step 2: Glycine + Tetrahydrofolate => Ammonia + 5,10-Methylenetetrahydrofolate. Glycine + Tetrahydrofolate + NAD+ <=> 5,10-Methylenetetrahydrofolate + Ammonia + CO2 + NADH + H+ (R01221, EC 1.4.1.27). Catalysed by glycine cleavage system P protein (glycine dehydrogenase) subunit 1: gcvPA; glycine cleavage system P protein (glycine dehydrogenase) subunit 2: gcvPB; dihydrolipoyl dehydrogenase: pdhD; glycine cleavage system T protein (aminomethyltransferase): gcvT; glycine cleavage system H protein: gcvH (KQ51_01097).

## Lipoic acid biosynthesis, plants and bacteria, octanoyl-ACP => dihydrolipoyl-E2/H (module M00881, partly present)
1) Octanoyl-[acp] => [Lipoyl-carrier protein E2]-N6-octanoyl-L-lysine. Reaction R12427. No gene is listed for this step.
2) [Lipoyl-carrier protein E2]-N6-octanoyl-L-lysine => Enzyme N6-(dihydrolipoyl)lysine. [Lipoyl-carrier protein E2]-N6-octanoyl-L-lysine + [Fe-S] cluster scaffold protein carrying a [4Fe-4S]2+ cluster + 2 S-Adenosyl-L-methionine + 2 Reduced [2Fe-2S] ferredoxin + 8 H+ <=> Enzyme N6-(dihydrolipoyl)lysine + [Fe-S] cluster scaffold protein + 2 Hydrogen sulfide + 4 Fe2+ + 2 L-Methionine + 2 5'-Deoxyadenosine + 2 Oxidized [2Fe-2S] ferredoxin (R12423, EC 2.8.1.8). Catalysed by lipoyl synthase: lipA (KQ51_01095).
3) From the substrate of step 1: Octanoyl-[acp] => [Glycine cleavage system H]-N6-octanoyl-L-lysine. Reaction R12428. No gene is listed for this step.
4) [Glycine cleavage system H]-N6-octanoyl-L-lysine => Dihydrolipoylprotein. [Glycine cleavage system H]-N6-octanoyl-L-lysine + [Fe-S] cluster scaffold protein carrying a [4Fe-4S]2+ cluster + 2 S-Adenosyl-L-methionine + 2 Reduced [2Fe-2S] ferredoxin + 8 H+ <=> Dihydrolipoylprotein + [Fe-S] cluster scaffold protein + 2 Hydrogen sulfide + 4 Fe2+ + 2 L-Methionine + 2 5'-Deoxyadenosine + 2 Oxidized [2Fe-2S] ferredoxin (R12424, EC 2.8.1.8). Catalysed by lipoyl synthase: lipA.

## Further reactions
- Enzyme N6-(dihydrolipoyl)lysine <=> Enzyme N6-(lipoyl)lysine. Enzyme N6-(dihydrolipoyl)lysine + NAD+ <=> Enzyme N6-(lipoyl)lysine + NADH + H+ (R07618, EC 1.8.1.4). Catalysed by dihydrolipoyl dehydrogenase: pdhD.

## Modules complete in this genome
- Glycine cleavage system (M00621)
- Pyruvate oxidation, pyruvate => acetyl-CoA (M00307)
